Nucleotides and nucleic acids in Brevibacterium album DSM 18261
Subsystem of EMBL GEMs Brevibacterium album DSM 18261, a genome-scale metabolic model of Brevibacterium album DSM 18261. It holds 5 reactions and 1 gene.
The model file names no subsystems; reactions are grouped by the subsystem or pathway that their identifiers have in BiGG, VMH, KEGG or MetaCyc, so a group may be only a fragment of its pathway.

reaction | equation | compartment | EC | gene rule | PMID
3  nucleotidase  3  AMP | H2O + 3'-AMP → Adenosine + Phosphate | cytosol | 3.1.3.6 | WP_029088920.1 | -
3  nucleotidase  3  UMP | H2O + 3'-UMP → Phosphate + Uridine | cytosol | 3.1.3.6 | WP_029088920.1 | -
3  nucleotidase  3  cMP | H2O + 3'-cmp → Cytidine + Phosphate | cytosol | 3.1.3.6 | WP_029088920.1 | -
3  nucleotidase  guanosine 3  phosphate | H2O + 3'-GMP → Guanosine + Phosphate | cytosol | 3.1.3.6 | WP_029088920.1 | -
Deoxycytidine kinase | ATP + Deoxycytidine → ADP + DCMP + H+ | cytosol | 2.7.1.145, 2.7.1.213, 2.7.1.74 | - | -